CDH3
Organism: Macaca mulatta

Receptors in cell-cell communication lists:
1. CDH3: listed by ConnectomeDB2025; inferred from the human pair; PMID 28045038